Organism: Glycomyces albidus. Proteins placed by automatic annotation (unreviewed entries).

Sub-pathway: IMP from hypoxanthine
Step 1 of 1: hypoxanthine phosphoribosyltransferase (EC 2.4.2.8). Genes: hpt (GFD30_12250, A0A6L5G9Q3)
  IMP + diphosphate = hypoxanthine + 5-phospho-alpha-D-ribose 1-diphosphate [RHEA:17973]
  GMP + diphosphate = guanine + 5-phospho-alpha-D-ribose 1-diphosphate [RHEA:25424]

Pathway: IMP biosynthesis via salvage pathway (purine metabolism) in Glycomyces albidus.
